Lus10041145.g targets
Linum usitatissimum, PlantRegMap

Targets with a motif in a conserved element (507):
Lus10014060.g, Lus10003474.g, Lus10010472.g, Lus10006854.g, Lus10024123.g, Lus10023855.g, Lus10001257.g, Lus10014038.g, Lus10002753.g, Lus10040667.g, Lus10035629.g, Lus10014395.g, Lus10024365.g, Lus10039298.g, Lus10002534.g, Lus10024204.g, Lus10005276.g, Lus10002733.g, Lus10013882.g, Lus10029510.g, Lus10011502.g, Lus10002312.g, Lus10039586.g, Lus10009396.g, Lus10013617.g,
Lus10021008.g, Lus10017133.g, Lus10007309.g, Lus10041348.g, Lus10029224.g, Lus10031748.g, Lus10016839.g, Lus10015549.g, Lus10001897.g, Lus10041332.g, Lus10016670.g, Lus10026670.g, Lus10011076.g, Lus10021022.g, Lus10032199.g, Lus10043185.g, Lus10016241.g, Lus10004216.g, Lus10000998.g, Lus10006247.g, Lus10003052.g, Lus10014623.g, Lus10011779.g, Lus10043353.g, Lus10036488.g,
Lus10031733.g, Lus10011476.g, Lus10002213.g, Lus10014870.g, Lus10005390.g, Lus10040320.g, Lus10014821.g, Lus10007946.g, Lus10039902.g, Lus10019352.g, Lus10011851.g, Lus10030453.g, Lus10026888.g, Lus10037547.g, Lus10033359.g, Lus10023531.g, Lus10026789.g, Lus10023450.g, Lus10041106.g, Lus10023888.g, Lus10030473.g, Lus10005753.g, Lus10024102.g, Lus10020724.g, Lus10004760.g,
Lus10033821.g, Lus10023109.g, Lus10009097.g, Lus10019841.g, Lus10004221.g, Lus10008186.g, Lus10042594.g, Lus10018568.g, Lus10033383.g, Lus10011900.g, Lus10009655.g, Lus10022362.g, Lus10029302.g, Lus10014170.g, Lus10024180.g, Lus10028068.g, Lus10022975.g, Lus10033020.g, Lus10018319.g, Lus10028951.g, Lus10032031.g, Lus10011812.g, Lus10030726.g, Lus10014129.g, Lus10036812.g,
Lus10009834.g, Lus10018122.g, Lus10003767.g, Lus10032613.g, Lus10031270.g, Lus10016173.g, Lus10019641.g, Lus10004015.g, Lus10001076.g, Lus10004254.g, Lus10009464.g, Lus10025008.g, Lus10036236.g, Lus10040989.g, Lus10034287.g, Lus10028363.g, Lus10036174.g, Lus10001493.g, Lus10016783.g, Lus10003780.g, Lus10039341.g, Lus10001736.g, Lus10025812.g, Lus10025699.g, Lus10032608.g,
Lus10027054.g, Lus10004382.g, Lus10017244.g, Lus10010881.g, Lus10030334.g, Lus10023479.g, Lus10009220.g, Lus10037200.g, Lus10014988.g, Lus10034837.g, Lus10018532.g, Lus10010678.g, Lus10001735.g, Lus10021090.g, Lus10004148.g, Lus10020549.g, Lus10040513.g, Lus10036653.g, Lus10039512.g, Lus10009767.g, Lus10001566.g, Lus10029201.g, Lus10026709.g, Lus10040757.g, Lus10034483.g,
Lus10027598.g, Lus10018411.g, Lus10017961.g, Lus10019634.g, Lus10042718.g, Lus10031847.g, Lus10039196.g, Lus10008566.g, Lus10043340.g, Lus10014074.g, Lus10006384.g, Lus10040179.g, Lus10008135.g, Lus10020310.g, Lus10032115.g, Lus10020625.g, Lus10004642.g, Lus10014571.g, Lus10019831.g, Lus10006738.g, Lus10013616.g, Lus10019865.g, Lus10036144.g, Lus10043472.g, Lus10029094.g,
Lus10010716.g, Lus10012284.g, Lus10003259.g, Lus10015404.g, Lus10037670.g, Lus10015994.g, Lus10012484.g, Lus10006629.g, Lus10031198.g, Lus10029179.g, Lus10040663.g, Lus10019891.g, Lus10001334.g, Lus10029200.g, Lus10006580.g, Lus10037329.g, Lus10005924.g, Lus10024636.g, Lus10017337.g, Lus10025544.g, Lus10037971.g, Lus10031976.g, Lus10022552.g, Lus10034293.g, Lus10033504.g,
Lus10006821.g, Lus10035011.g, Lus10002472.g, Lus10034058.g, Lus10021950.g, Lus10008451.g, Lus10000798.g, Lus10025528.g, Lus10005952.g, Lus10006885.g, Lus10006943.g, Lus10007294.g, Lus10042263.g, Lus10032210.g, Lus10018925.g, Lus10015493.g, Lus10004436.g, Lus10020854.g, Lus10032924.g, Lus10020910.g, Lus10025498.g, Lus10023173.g, Lus10016572.g, Lus10039629.g, Lus10018560.g,
Lus10005780.g, Lus10029922.g, Lus10016948.g, Lus10018217.g, Lus10031887.g, Lus10037151.g, Lus10007123.g, Lus10006113.g, Lus10041814.g, Lus10035964.g, Lus10032179.g, Lus10013715.g, Lus10025062.g, Lus10019475.g, Lus10005940.g, Lus10017423.g, Lus10023610.g, Lus10039570.g, Lus10022564.g, Lus10029256.g, Lus10040416.g, Lus10021175.g, Lus10019310.g, Lus10029420.g, Lus10016005.g,
Lus10021420.g, Lus10013459.g, Lus10035200.g, Lus10031630.g, Lus10023711.g, Lus10019923.g, Lus10020456.g, Lus10025455.g, Lus10019738.g, Lus10005331.g, Lus10003550.g, Lus10038781.g, Lus10037035.g, Lus10008704.g, Lus10004962.g, Lus10036672.g, Lus10022718.g, Lus10027344.g, Lus10005569.g, Lus10028277.g, Lus10008136.g, Lus10007253.g, Lus10019689.g, Lus10004419.g, Lus10017478.g,
Lus10030483.g, Lus10042719.g, Lus10031776.g, Lus10038318.g, Lus10032069.g, Lus10039985.g, Lus10028486.g, Lus10023831.g, Lus10011006.g, Lus10037334.g, Lus10021225.g, Lus10007682.g, Lus10041761.g, Lus10028300.g, Lus10018479.g, Lus10034059.g, Lus10010600.g, Lus10037370.g, Lus10042753.g, Lus10040458.g, Lus10009158.g, Lus10006162.g, Lus10013065.g, Lus10017360.g, Lus10004804.g,
Lus10036960.g, Lus10016955.g, Lus10039652.g, Lus10041966.g, Lus10026729.g, Lus10029800.g, Lus10014453.g, Lus10009849.g, Lus10004743.g, Lus10029530.g, Lus10003212.g, Lus10043033.g, Lus10024508.g, Lus10024160.g, Lus10033167.g, Lus10042984.g, Lus10024563.g, Lus10038475.g, Lus10035158.g, Lus10026143.g, Lus10038624.g, Lus10008803.g, Lus10005673.g, Lus10018110.g, Lus10019818.g,
Lus10008046.g, Lus10000509.g, Lus10005430.g, Lus10021829.g, Lus10012834.g, Lus10019233.g, Lus10008011.g, Lus10015328.g, Lus10023884.g, Lus10032274.g, Lus10041206.g, Lus10003179.g, Lus10021903.g, Lus10039181.g, Lus10016454.g, Lus10011084.g, Lus10010693.g, Lus10006131.g, Lus10008642.g, Lus10008485.g, Lus10008372.g, Lus10014462.g, Lus10013949.g, Lus10015530.g, Lus10016172.g,
Lus10033993.g, Lus10010728.g, Lus10014273.g, Lus10014037.g, Lus10011907.g, Lus10022843.g, Lus10039165.g, Lus10031845.g, Lus10000886.g, Lus10010872.g, Lus10002797.g, Lus10033905.g, Lus10039389.g, Lus10001598.g, Lus10008777.g, Lus10035187.g, Lus10033582.g, Lus10027324.g, Lus10019323.g, Lus10013350.g, Lus10009297.g, Lus10019355.g, Lus10009759.g, Lus10033060.g, Lus10019476.g,
Lus10011098.g, Lus10027541.g, Lus10023878.g, Lus10010867.g, Lus10018709.g, Lus10027990.g, Lus10027633.g, Lus10027889.g, Lus10007975.g, Lus10014852.g, Lus10004318.g, Lus10027756.g, Lus10025864.g, Lus10020873.g, Lus10002962.g, Lus10041379.g, Lus10043383.g, Lus10031218.g, Lus10031269.g, Lus10030514.g, Lus10038165.g, Lus10032918.g, Lus10043219.g, Lus10041478.g, Lus10001696.g,
Lus10007495.g, Lus10019746.g, Lus10007584.g, Lus10011216.g, Lus10008821.g, Lus10030694.g, Lus10013522.g, Lus10003983.g, Lus10013503.g, Lus10023560.g, Lus10011301.g, Lus10024586.g, Lus10011195.g, Lus10000411.g, Lus10034095.g, Lus10022349.g, Lus10004732.g, Lus10039587.g, Lus10039585.g, Lus10024561.g, Lus10033465.g, Lus10038699.g, Lus10023332.g, Lus10030882.g, Lus10013850.g,
Lus10022597.g, Lus10017476.g, Lus10043136.g, Lus10040514.g, Lus10005199.g, Lus10035829.g, Lus10024130.g, Lus10039366.g, Lus10002195.g, Lus10020997.g, Lus10041802.g, Lus10002559.g, Lus10024805.g, Lus10006618.g, Lus10029373.g, Lus10042833.g, Lus10012986.g, Lus10022401.g, Lus10014048.g, Lus10033983.g, Lus10028591.g, Lus10021451.g, Lus10005244.g, Lus10005850.g, Lus10011300.g,
Lus10006037.g, Lus10004021.g, Lus10036730.g, Lus10019816.g, Lus10040190.g, Lus10033581.g, Lus10040270.g, Lus10018237.g, Lus10017974.g, Lus10029679.g, Lus10026482.g, Lus10042845.g, Lus10029729.g, Lus10039527.g, Lus10014601.g, Lus10012888.g, Lus10006487.g, Lus10018262.g, Lus10011149.g, Lus10017976.g, Lus10022606.g, Lus10035331.g, Lus10035328.g, Lus10013904.g, Lus10000767.g,
Lus10010230.g, Lus10032884.g, Lus10034949.g, Lus10025620.g, Lus10009988.g, Lus10002240.g, Lus10015576.g, Lus10008677.g, Lus10014096.g, Lus10034215.g, Lus10028429.g, Lus10028932.g, Lus10017681.g, Lus10024792.g, Lus10009870.g, Lus10007981.g, Lus10042720.g, Lus10019712.g, Lus10018769.g, Lus10005133.g, Lus10015770.g, Lus10026559.g, Lus10007474.g, Lus10001484.g, Lus10026672.g,
Lus10042458.g, Lus10009140.g, Lus10000644.g, Lus10033387.g, Lus10036576.g, Lus10014430.g, Lus10038213.g
